# Vradi07g10060 targets (part 2 of 3)

Organism: Vigna radiata
Source: PlantRegMap
Method: promoter scan with the factor's binding motif, no further support

Genes with the motif in their promoter, continued:
Vradi02g06660, Vradi05g08340, Vradi05g05690, Vradi06g04890, Vradi09g09280, Vradi10g12620, Vradi07g03520, Vradi02g03390, Vradi05g05550, Vradi10g03950, Vradi05g14930, Vradi10g13250, Vradi06g08010, Vradi07g23040, Vradi07g12490, Vradi04g07800, Vradi08g00900, Vradi05g11040, Vradi08g23350, Vradi08g10190, Vradi10g10430, Vradi10g11710, Vradi11g06170, Vradi06g02160, Vradi03g09120,
Vradi09g02780, Vradi0007s01160, Vradi01g11810, Vradi0296s00020, Vradi04g04290, Vradi10g11570, Vradi05g11470, Vradi02g01870, Vradi07g28760, Vradi08g20990, Vradi07g13500, Vradi10g03590, Vradi07g21590, Vradi09g03700, Vradi09g06350, Vradi05g00270, Vradi07g26830, Vradi06g11650, Vradi1159s00010, Vradi10g12510, Vradi07g02780, Vradi02g07320, Vradi07g30970, Vradi05g09500, Vradi07g16900,
Vradi05g08910, Vradi01g04120, Vradi05g21730, Vradi06g16830, Vradi09g08210, Vradi09g05740, Vradi07g13560, Vradi05g12720, Vradi0161s00290, Vradi06g02190, Vradi08g12120, Vradi07g11960, Vradi0214s00050, Vradi11g00570, Vradi08g13590, Vradi07g20910, Vradi08g07600, Vradi0051s00210, Vradi05g00840, Vradi07g17470, Vradi06g15830, Vradi08g04790, Vradi07g15930, Vradi05g02240, Vradi08g06240,
Vradi07g16840, Vradi01g02990, Vradi0043s00360, Vradi02g05370, Vradi05g11430, Vradi0146s00210, Vradi11g05040, Vradi0228s00090, Vradi07g12680, Vradi08g02650, Vradi04g10420, Vradi0149s00070, Vradi03g08940, Vradi07g13060, Vradi10g05990, Vradi07g02960, Vradi0235s00080, Vradi11g07820, Vradi06g05170, Vradi03g07630, Vradi06g16470, Vradi06g04500, Vradi02g13730, Vradi05g17220, Vradi06g04460,
Vradi01g02320, Vradi06g08980, Vradi05g00870, Vradi01g13320, Vradi09g08100, Vradi07g20370, Vradi01g04620, Vradi08g13490, Vradi09g09160, Vradi03g00360, Vradi05g10860, Vradi01g13660, Vradi08g21560, Vradi10g08630, Vradi03g01690, Vradi0324s00030, Vradi01g10120, Vradi01g07500, Vradi06g03350, Vradi08g11630, Vradi08g00830, Vradi05g12220, Vradi02g06700, Vradi05g06540, Vradi07g05750,
Vradi10g04340, Vradi05g20970, Vradi08g09220, Vradi07g02620, Vradi0373s00060, Vradi0450s00050, Vradi02g09720, Vradi0394s00080, Vradi08g21940, Vradi02g12600, Vradi10g05610, Vradi08g15380, Vradi02g06390, Vradi07g27660, Vradi0048s00820, Vradi10g01690, Vradi05g07200, Vradi10g13460, Vradi0238s00070, Vradi11g11730, Vradi02g05990, Vradi07g10040, Vradi07g27400, Vradi07g13920, Vradi10g00330,
Vradi10g01130, Vradi0194s00210, Vradi08g20370, Vradi0083s00130, Vradi07g24300, Vradi0194s00080, Vradi0185s00010, Vradi01g11160, Vradi07g21490, Vradi08g16290, Vradi08g08650, Vradi07g19020, Vradi05g10830, Vradi0246s00170, Vradi08g03770, Vradi11g13310, Vradi05g00340, Vradi06g05050, Vradi06g01430, Vradi10g01100, Vradi05g17570, Vradi03g09810, Vradi0290s00080, Vradi07g12210, Vradi05g04260,
Vradi06g01610, Vradi08g10650, Vradi0146s00050, Vradi11g00530, Vradi08g05170, Vradi04g07640, Vradi07g29540, Vradi07g16700, Vradi0161s00430, Vradi02g03380, Vradi02g03760, Vradi03g02140, Vradi04g06250, Vradi10g02600, Vradi08g13710, Vradi07g16860, Vradi0070s00040, Vradi07g23380, Vradi08g19460, Vradi05g08630, Vradi02g10690, Vradi08g14380, Vradi07g12870, Vradi07g26330, Vradi07g27830,
Vradi0007s02610, Vradi07g07430, Vradi06g14570, Vradi09g07460, Vradi03g09490, Vradi0283s00150, Vradi0198s00210, Vradi08g17150, Vradi08g21620, Vradi0270s00060, Vradi01g08520, Vradi09g00910, Vradi01g03030, Vradi07g27630, Vradi08g19920, Vradi05g19310, Vradi01g11630, Vradi05g16440, Vradi01g04010, Vradi07g19870, Vradi03g04810, Vradi01g12360, Vradi05g04720, Vradi11g03390, Vradi08g08350,
Vradi07g15660, Vradi10g08650, Vradi0184s00020, Vradi02g09920, Vradi0007s02420, Vradi11g03120, Vradi05g06340, Vradi0007s00300, Vradi02g09820, Vradi05g15000, Vradi02g00050, Vradi07g14770, Vradi05g09950, Vradi06g14580, Vradi05g23330, Vradi05g15770, Vradi0167s00070, Vradi08g17920, Vradi11g04400, Vradi05g11660, Vradi0215s00090, Vradi07g04760, Vradi04g09860, Vradi0363s00100, Vradi10g13150,
Vradi05g22410, Vradi01g01860, Vradi06g11800, Vradi05g21560, Vradi11g10590, Vradi08g07370, Vradi01g01380, Vradi0023s00600, Vradi0327s00090, Vradi04g07260, Vradi0160s00250, Vradi11g08770, Vradi11g12850, Vradi09g08570, Vradi07g29450, Vradi0227s00030, Vradi01g00450, Vradi06g00250, Vradi11g05580, Vradi09g06470, Vradi11g05860, Vradi0171s00130, Vradi0154s00070, Vradi05g21760, Vradi0161s00530,
Vradi04g03890, Vradi09g04080, Vradi0270s00070, Vradi08g08740, Vradi10g02290, Vradi0293s00150, Vradi0147s00010, Vradi07g15500, Vradi08g11510, Vradi07g14940, Vradi05g11400, Vradi10g11240, Vradi07g29340, Vradi0365s00060, Vradi08g01210, Vradi05g12380, Vradi07g06840, Vradi01g02100, Vradi11g11210, Vradi05g15620, Vradi03g09780, Vradi04g05420, Vradi11g07440, Vradi04g10240, Vradi06g15490,
Vradi02g10480, Vradi07g06520, Vradi07g22640, Vradi08g14690, Vradi04g05460, Vradi07g09780, Vradi07g23180, Vradi05g14980, Vradi0051s00630, Vradi04g05200, Vradi09g05250, Vradi08g00280, Vradi01g01950, Vradi01g02190, Vradi07g03770, Vradi07g26320, Vradi10g05580, Vradi0298s00020, Vradi10g06440, Vradi08g19010, Vradi03g00700, Vradi08g00910, Vradi08g09040, Vradi01g03860, Vradi04g01060,
Vradi0007s00940, Vradi0161s00180, Vradi04g02500, Vradi07g24440, Vradi10g04780, Vradi03g05980, Vradi01g01600, Vradi01g00140, Vradi05g01090, Vradi01g07580, Vradi07g13240, Vradi0149s00130, Vradi05g23020, Vradi05g16460, Vradi0190s00160, Vradi10g06710, Vradi10g05970, Vradi09g00080, Vradi0201s00180, Vradi07g15130, Vradi02g03430, Vradi05g05220, Vradi07g18130, Vradi09g06830, Vradi09g04420,
Vradi04g07480, Vradi03g06750, Vradi05g08880, Vradi01g02350, Vradi0234s00040, Vradi01g10940, Vradi0023s00980, Vradi05g14220, Vradi05g10740, Vradi0307s00050, Vradi07g14000, Vradi04g00660, Vradi10g03940, Vradi08g15610, Vradi08g20920, Vradi08g07530, Vradi10g07210, Vradi10g05730, Vradi01g13280, Vradi07g15770, Vradi09g00410, Vradi02g12020, Vradi05g13830, Vradi09g01010, Vradi0154s00350,
Vradi0167s00010, Vradi0133s00170, Vradi09g09660, Vradi08g19430, Vradi09g08600, Vradi08g14460, Vradi01g04870, Vradi07g30240, Vradi10g08470, Vradi07g27340, Vradi07g14550, Vradi02g03410, Vradi08g23240, Vradi0303s00030, Vradi07g21810, Vradi07g16820, Vradi11g02270, Vradi06g04530, Vradi07g01000, Vradi07g30060, Vradi05g17500, Vradi05g13760, Vradi10g03440, Vradi02g07950, Vradi07g13770,
Vradi08g21410, Vradi07g06450, Vradi09g09830, Vradi08g16710, Vradi09g00110, Vradi11g03260, Vradi07g07610, Vradi05g11310, Vradi09g00900, Vradi0153s00260, Vradi07g20610, Vradi05g11600, Vradi02g13640, Vradi10g11430, Vradi06g07400, Vradi07g25770, Vradi0223s00410, Vradi0007s02460, Vradi08g08490, Vradi08g09810, Vradi0023s00430, Vradi08g00270, Vradi02g05840, Vradi10g03810, Vradi03g09540,
Vradi03g07270, Vradi09g00230, Vradi05g10460, Vradi02g02680, Vradi01g03240, Vradi05g11570, Vradi1738s00010, Vradi03g02670, Vradi09g07860, Vradi09g03020, Vradi08g16480, Vradi01g02580, Vradi06g04600, Vradi11g10150, Vradi11g05320, Vradi04g10600, Vradi08g08540, Vradi11g09920, Vradi08g15270, Vradi06g09610, Vradi05g13940, Vradi01g07850, Vradi10g04900, Vradi07g13800, Vradi08g03410,
Vradi02g06090, Vradi07g12250, Vradi07g30270, Vradi02g12440, Vradi11g08220, Vradi08g03920, Vradi10g07900, Vradi0438s00030, Vradi05g11840, Vradi06g07540, Vradi0129s00170, Vradi04g04190, Vradi02g07560, Vradi01g06660, Vradi0315s00050, Vradi03g07310, Vradi0208s00080, Vradi01g12850, Vradi05g02200, Vradi06g14410, Vradi03g02910, Vradi03g10290, Vradi0154s00380, Vradi08g13310, Vradi03g02460,
Vradi05g08000, Vradi10g11020, Vradi04g07340, Vradi0169s00030, Vradi07g05590, Vradi07g21410, Vradi0498s00020, Vradi10g13450, Vradi01g05500, Vradi0246s00340, Vradi10g03490, Vradi02g12790, Vradi0134s00210, Vradi0214s00170, Vradi04g10380, Vradi02g00740, Vradi07g07980, Vradi08g14050, Vradi01g02290, Vradi0134s00180, Vradi05g17270, Vradi05g05440, Vradi01g08890, Vradi0070s00390, Vradi11g03430,
Vradi0194s00240, Vradi09g09410, Vradi0100s00300, Vradi02g00760, Vradi0007s01460, Vradi05g20600, Vradi0083s00150, Vradi07g23260, Vradi09g08280, Vradi0417s00080, Vradi09g06590, Vradi03g04880, Vradi05g11320, Vradi01g06370, Vradi05g15090, Vradi0350s00040, Vradi01g08950, Vradi11g08630, Vradi10g12700, Vradi0273s00080, Vradi05g06430, Vradi07g27540, Vradi05g21170, Vradi05g02980, Vradi0215s00280,
Vradi02g04020, Vradi09g00730, Vradi05g09280, Vradi07g19670, Vradi04g06870, Vradi05g20330, Vradi0051s00600, Vradi01g12190, Vradi0007s01960, Vradi0083s00600, Vradi08g22830, Vradi0170s00010, Vradi08g01280, Vradi0184s00010, Vradi08g23250, Vradi0450s00090, Vradi0352s00020, Vradi04g10010, Vradi06g02690, Vradi05g18820, Vradi07g04970, Vradi07g21480, Vradi07g22190, Vradi07g26400, Vradi05g20010,
Vradi10g06750, Vradi06g06200, Vradi0007s02530, Vradi01g10790, Vradi04g10510, Vradi08g09010, Vradi05g06160, Vradi05g09260, Vradi07g18480, Vradi03g06010, Vradi05g19580, Vradi0194s00160, Vradi07g20090, Vradi0329s00020, Vradi11g11270, Vradi08g12470, Vradi07g08080, Vradi06g04610, Vradi07g06770, Vradi0319s00090, Vradi0007s01470, Vradi03g01780, Vradi07g22130, Vradi07g04070, Vradi0195s00060,
Vradi05g07440, Vradi07g05320, Vradi04g11090, Vradi08g10900, Vradi02g04290, Vradi11g03640, Vradi0293s00100, Vradi10g10140, Vradi02g04780, Vradi03g05700, Vradi01g11720, Vradi04g03400, Vradi08g08090, Vradi02g11960, Vradi01g01250, Vradi1859s00010, Vradi07g08700, Vradi0007s00120, Vradi10g12630, Vradi0183s00020, Vradi08g01320, Vradi0357s00080, Vradi04g10120, Vradi07g08850, Vradi0007s00880,
Vradi10g05200, Vradi02g05880, Vradi01g12180, Vradi08g04620, Vradi09g07890, Vradi02g11000, Vradi02g01590, Vradi09g02970, Vradi0335s00080, Vradi0214s00110, Vradi01g01050, Vradi04g02950, Vradi02g10980, Vradi09g07690, Vradi0083s01050, Vradi0304s00100, Vradi01g05590, Vradi06g01040, Vradi06g03230, Vradi07g26050, Vradi0265s00060, Vradi06g00120, Vradi0284s00020, Vradi0170s00070, Vradi10g04960,
Vradi02g13150, Vradi0169s00170, Vradi10g09140, Vradi02g04490, Vradi05g04370, Vradi05g11110, Vradi06g11550, Vradi10g10940, Vradi0169s00250, Vradi09g09860, Vradi09g06380, Vradi02g03100, Vradi06g11040, Vradi07g11480, Vradi10g04180, Vradi08g09020, Vradi0198s00060, Vradi06g01200, Vradi07g07460, Vradi04g09660, Vradi08g17240, Vradi11g08810, Vradi10g12440, Vradi01g12500, Vradi08g16910,
Vradi11g02160, Vradi04g04530, Vradi05g19930, Vradi10g00420, Vradi04g03900, Vradi0007s00910, Vradi0091s00100, Vradi07g15100, Vradi07g06500, Vradi03g09870, Vradi10g06560, Vradi02g11360, Vradi07g21660, Vradi02g00510, Vradi05g18500, Vradi05g17110, Vradi0083s01020, Vradi06g16170, Vradi0209s00110, Vradi01g13650, Vradi07g03340, Vradi05g08760, Vradi10g02330, Vradi08g06070, Vradi0073s00160,
Vradi06g14660, Vradi11g04520, Vradi01g11060, Vradi0048s00730, Vradi03g00610, Vradi0310s00020, Vradi05g02720, Vradi05g02450, Vradi06g13050, Vradi07g18260, Vradi0393s00120, Vradi01g01270, Vradi11g02180, Vradi11g08830, Vradi06g16440, Vradi09g06130, Vradi0450s00010, Vradi08g00550, Vradi03g04980, Vradi06g03840, Vradi07g21380, Vradi05g04830, Vradi08g05940, Vradi0293s00070, Vradi08g12580,
Vradi07g28390, Vradi08g08180, Vradi07g09260, Vradi10g06120, Vradi01g03330, Vradi07g28850, Vradi08g21250, Vradi05g22480, Vradi10g07830, Vradi06g02460, Vradi03g00500, Vradi01g13610, Vradi06g15550, Vradi0023s00780, Vradi01g10030, Vradi06g12820, Vradi0179s00340, Vradi04g04410, Vradi08g14470, Vradi11g08740, Vradi03g05000, Vradi05g19680, Vradi03g09210, Vradi01g06910, Vradi10g03150,
Vradi07g04580, Vradi09g07240, Vradi11g09320, Vradi08g04280, Vradi08g21200, Vradi07g28000, Vradi06g00010, Vradi07g22600, Vradi06g00730, Vradi06g07870, Vradi07g29590, Vradi06g05010, Vradi10g06620, Vradi0007s01620, Vradi05g07620, Vradi05g19940, Vradi0201s00120, Vradi04g05720, Vradi07g26530, Vradi09g06400, Vradi11g05090, Vradi01g03870, Vradi05g22610, Vradi05g06270, Vradi01g12780,
Vradi0307s00150, Vradi01g08310, Vradi11g03620, Vradi05g12640, Vradi04g09640, Vradi07g26660, Vradi01g03970, Vradi06g01510, Vradi01g13130, Vradi05g06550, Vradi05g23540, Vradi06g09390, Vradi0007s00290, Vradi11g11080, Vradi10g02400, Vradi03g07610, Vradi06g05510, Vradi0154s00040, Vradi10g11640, Vradi04g02850, Vradi11g12250, Vradi10g10660, Vradi0122s00300, Vradi0190s00060, Vradi10g01770,
Vradi05g17630, Vradi0417s00060, Vradi01g01880, Vradi05g16930, Vradi07g18010, Vradi10g00490, Vradi05g02030, Vradi08g22390, Vradi01g07120, Vradi02g04360, Vradi0380s00070, Vradi11g11170, Vradi10g05310, Vradi04g09240, Vradi03g03020, Vradi0364s00120, Vradi08g13750, Vradi09g09030, Vradi05g18530, Vradi05g13800, Vradi0360s00090, Vradi0971s00010, Vradi05g13060, Vradi0007s01340, Vradi07g03560,
Vradi10g07680, Vradi02g01680, Vradi09g08110, Vradi0233s00060, Vradi02g14100, Vradi05g16450, Vradi04g02630, Vradi05g08160, Vradi03g08160, Vradi04g00720, Vradi0131s00010, Vradi03g06310, Vradi01g07590, Vradi04g09580, Vradi04g03440, Vradi0043s00730, Vradi11g08240, Vradi09g09210, Vradi07g01430, Vradi07g12560, Vradi03g07140, Vradi07g04480, Vradi07g05890, Vradi1269s00010, Vradi11g08730,
Vradi0385s00010, Vradi07g18580, Vradi08g03720, Vradi10g02200, Vradi01g12320, Vradi02g04040, Vradi05g16860, Vradi06g14770, Vradi06g02270, Vradi06g11730, Vradi07g17210, Vradi05g18030, Vradi06g10070, Vradi04g03050, Vradi07g00430, Vradi01g10270, Vradi0466s00010, Vradi06g04690, Vradi0134s00540, Vradi11g08110, Vradi08g04470, Vradi07g11740, Vradi06g11640, Vradi04g08670, Vradi01g09910,
Vradi07g15270, Vradi09g06240, Vradi04g06310, Vradi0086s00490, Vradi03g02260, Vradi08g01660, Vradi07g12430, Vradi08g20070, Vradi07g08410, Vradi03g01660, Vradi07g14780, Vradi03g02410, Vradi01g08750, Vradi04g00250, Vradi02g13790, Vradi11g04980, Vradi09g00300, Vradi07g12720, Vradi0100s00330, Vradi0070s00370, Vradi07g08230, Vradi06g13110, Vradi0264s00140, Vradi08g11700, Vradi0158s00380,
Vradi06g10290, Vradi09g00310, Vradi05g12900, Vradi08g13580, Vradi05g09980, Vradi08g11620, Vradi06g08140, Vradi06g07520, Vradi05g23270, Vradi08g10940, Vradi04g10570, Vradi08g10640, Vradi01g00980, Vradi05g23580, Vradi05g17040, Vradi08g03590, Vradi01g07950, Vradi01g13820, Vradi11g05990, Vradi05g21090, Vradi0070s00120, Vradi11g05540, Vradi09g07360, Vradi05g15150, Vradi03g05510,
Vradi07g01440, Vradi03g04090, Vradi01g01120, Vradi07g29980, Vradi07g21270, Vradi08g20760, Vradi06g07090, Vradi05g17850, Vradi07g00030, Vradi0212s00100, Vradi11g00910, Vradi06g07010, Vradi01g02170, Vradi08g07910, Vradi01g05090, Vradi0083s00380, Vradi11g01860, Vradi01g01320, Vradi07g20240, Vradi0023s00830, Vradi02g05540, Vradi11g10390, Vradi0158s00290, Vradi08g03310, Vradi04g03140,
Vradi0154s00120, Vradi07g02170, Vradi0160s00050, Vradi07g24160, Vradi03g04860, Vradi0201s00030, Vradi06g12200, Vradi03g06710, Vradi01g02430, Vradi08g12520, Vradi0154s00250, Vradi06g02170, Vradi01g01020, Vradi0153s00380, Vradi06g06830, Vradi04g02180, Vradi0160s00020, Vradi07g31340, Vradi07g27170, Vradi0443s00030, Vradi01g04590, Vradi0007s01180, Vradi06g06990, Vradi0122s00110, Vradi05g09760,
Vradi02g05900, Vradi02g08280, Vradi05g01350, Vradi0328s00040, Vradi06g06900, Vradi11g00960, Vradi09g05220, Vradi05g10210, Vradi04g02890, Vradi09g00680, Vradi03g07380, Vradi07g27800, Vradi07g09860, Vradi06g14780, Vradi06g14470, Vradi01g09170, Vradi05g07640, Vradi07g11530, Vradi04g06880, Vradi11g11960, Vradi01g04700, Vradi0147s00020, Vradi07g24780, Vradi0154s00310, Vradi0223s00350,
Vradi07g16440, Vradi10g02670, Vradi01g01430, Vradi01g05050, Vradi01g12550, Vradi07g08000, Vradi11g10770, Vradi07g18220, Vradi05g09370, Vradi09g07650, Vradi07g30900, Vradi05g13050, Vradi02g10790, Vradi0258s00090, Vradi08g03830, Vradi02g07550, Vradi03g04700, Vradi08g23400, Vradi08g17900, Vradi11g01230, Vradi0170s00120, Vradi10g12200, Vradi10g08270, Vradi07g20860, Vradi05g02830,
Vradi09g07520, Vradi08g11810, Vradi06g08410, Vradi05g09640, Vradi05g03540, Vradi10g09790, Vradi01g11460, Vradi04g00970, Vradi0154s00020, Vradi10g01710, Vradi02g09110, Vradi06g06860, Vradi03g04530, Vradi0153s00530, Vradi0108s00200, Vradi05g18290, Vradi05g13130, Vradi04g09540, Vradi07g13130, Vradi05g16640, Vradi10g03690, Vradi03g07070, Vradi10g01410, Vradi0195s00070, Vradi10g00740,
Vradi05g19540, Vradi11g11060, Vradi04g06070, Vradi03g08600, Vradi07g00090, Vradi02g05560, Vradi02g01350, Vradi02g12700, Vradi0372s00050, Vradi10g01300, Vradi07g04570, Vradi03g07100, Vradi11g11150, Vradi0239s00100, Vradi0169s00210, Vradi07g07180, Vradi0023s00360, Vradi07g07680, Vradi08g12570, Vradi06g14880, Vradi07g01350, Vradi09g02880, Vradi05g06580, Vradi05g17200, Vradi03g02990,
Vradi02g10420, Vradi0043s00750, Vradi11g02500, Vradi09g06780, Vradi0073s00290, Vradi10g07640, Vradi07g21860, Vradi03g05520, Vradi02g03580, Vradi08g10680, Vradi02g01630, Vradi09g07410, Vradi08g07700, Vradi08g11720, Vradi10g12820, Vradi08g19530, Vradi07g28940, Vradi08g09830, Vradi0319s00050, Vradi0371s00020, Vradi09g06820, Vradi0438s00040, Vradi06g05920, Vradi07g09560, Vradi07g25780,
Vradi02g06500, Vradi04g04650, Vradi01g06500, Vradi07g26350, Vradi01g00100, Vradi01g08770, Vradi06g08730, Vradi0385s00070, Vradi08g04310, Vradi11g03610, Vradi04g05960, Vradi0023s00090, Vradi05g10220, Vradi0007s00780, Vradi10g10060, Vradi05g09550, Vradi0165s00120, Vradi0297s00030, Vradi01g03010, Vradi07g07930, Vradi08g18090, Vradi02g01800, Vradi07g12700, Vradi01g13680, Vradi06g07270,
Vradi03g02290, Vradi10g10910, Vradi09g08700, Vradi10g11930, Vradi03g05010, Vradi06g04740, Vradi02g09270, Vradi04g08400, Vradi08g01240, Vradi06g12250, Vradi07g27840, Vradi01g10630, Vradi07g18090, Vradi0161s00480, Vradi11g13150, Vradi07g15070, Vradi04g10790, Vradi01g04930, Vradi06g11250, Vradi09g09810, Vradi03g09990, Vradi01g06080, Vradi08g16170, Vradi06g03220, Vradi07g23220,
Vradi08g21110, Vradi0298s00030, Vradi08g01470, Vradi05g02900, Vradi0300s00010, Vradi07g31370, Vradi0083s00750, Vradi0043s00620, Vradi0153s00040, Vradi06g04790, Vradi05g14900, Vradi11g03440, Vradi07g11210, Vradi06g03450, Vradi08g18240, Vradi07g10580, Vradi07g10460, Vradi0070s00230, Vradi11g05390, Vradi05g18430, Vradi0007s02040, Vradi0023s00550, Vradi01g08100, Vradi10g09900, Vradi11g07080,
Vradi08g04450, Vradi06g05060, Vradi08g08420, Vradi11g02700, Vradi03g03770, Vradi0086s00310, Vradi06g08800, Vradi0051s00150, Vradi10g10020, Vradi05g17230, Vradi10g13520, Vradi02g08490, Vradi01g06590, Vradi02g09250, Vradi01g08370, Vradi03g00990, Vradi01g08760, Vradi03g03600, Vradi09g04510, Vradi05g12550, Vradi05g20510, Vradi05g02560, Vradi05g16800, Vradi0183s00200, Vradi08g11760,
Vradi08g21770, Vradi0149s00240, Vradi01g01780, Vradi11g06010, Vradi09g06050, Vradi06g15170, Vradi09g05760, Vradi07g25360, Vradi08g23330, Vradi01g06980, Vradi04g09130, Vradi09g08500, Vradi08g03040, Vradi11g03290, Vradi11g08050, Vradi04g05810, Vradi03g03890, Vradi07g05880, Vradi0413s00010, Vradi07g20580, Vradi08g13570, Vradi08g23280, Vradi1140s00010, Vradi07g25610, Vradi04g04480,
Vradi04g04680, Vradi08g22600, Vradi10g05560, Vradi07g19090, Vradi04g09450, Vradi03g06740, Vradi08g22520, Vradi10g02500, Vradi04g04160, Vradi03g00640, Vradi05g14960, Vradi08g02710, Vradi10g03510, Vradi09g05520, Vradi0319s00110, Vradi07g09650, Vradi04g10100, Vradi11g09850, Vradi10g02480, Vradi02g10540, Vradi02g06890, Vradi02g08610, Vradi0264s00120, Vradi09g05620, Vradi01g07770,
Vradi07g27950, Vradi02g03170, Vradi09g04750, Vradi07g13110, Vradi0315s00020, Vradi09g04880, Vradi0161s00050, Vradi08g04730, Vradi06g01060, Vradi05g06680, Vradi0007s01040, Vradi07g17110, Vradi08g04780, Vradi05g20860, Vradi04g05240, Vradi07g18920, Vradi01g00500, Vradi08g22110, Vradi08g03470, Vradi08g00200, Vradi08g20210, Vradi10g05050, Vradi08g19450, Vradi11g08910, Vradi0267s00130,
Vradi0073s00350, Vradi06g06730, Vradi10g00640, Vradi0111s00040, Vradi01g07060, Vradi03g04100, Vradi04g04030, Vradi04g06010, Vradi06g07910, Vradi08g16320, Vradi02g01210, Vradi05g07420, Vradi07g00370, Vradi07g30670, Vradi07g13100, Vradi0267s00030, Vradi07g05740, Vradi0180s00210, Vradi0083s00140, Vradi01g13210, Vradi04g03640, Vradi09g05260, Vradi07g26900, Vradi07g23760, Vradi0161s00210,
Vradi10g08000, Vradi03g03980, Vradi05g14810, Vradi11g04730, Vradi06g07240, Vradi10g02790, Vradi05g17660, Vradi0303s00080, Vradi07g17980, Vradi07g17100, Vradi0275s00020, Vradi07g27850, Vradi06g03310, Vradi07g21230, Vradi07g04020, Vradi01g01300, Vradi05g12040, Vradi05g02800, Vradi05g14840, Vradi07g07840, Vradi08g20730, Vradi06g16320, Vradi06g07130, Vradi08g13000, Vradi04g04220,
Vradi08g09790, Vradi05g11690, Vradi08g19080, Vradi08g15980, Vradi0190s00350, Vradi10g07370, Vradi0171s00170, Vradi0324s00060, Vradi10g11420, Vradi11g05840, Vradi08g00870, Vradi08g03030, Vradi05g23530, Vradi05g03040, Vradi11g11370, Vradi06g04150, Vradi07g10430, Vradi10g03070, Vradi09g00450, Vradi10g09320, Vradi09g08490, Vradi07g21680, Vradi10g10840, Vradi05g03700, Vradi0354s00040,
Vradi02g04400, Vradi03g01020, Vradi05g07430, Vradi11g08920, Vradi08g13470, Vradi0441s00030, Vradi06g05990, Vradi06g13970, Vradi01g00170, Vradi02g14510, Vradi07g01170, Vradi03g07260, Vradi0048s00720, Vradi02g03450, Vradi07g13350, Vradi07g26620, Vradi08g16520, Vradi06g04110, Vradi07g06050, Vradi11g12220, Vradi05g10490, Vradi11g06210, Vradi08g01730, Vradi05g09560, Vradi06g14030,
Vradi09g05380, Vradi04g09180, Vradi08g21400, Vradi08g19790, Vradi05g02920, Vradi07g09020, Vradi08g05560, Vradi10g05840, Vradi07g00980, Vradi07g26570, Vradi0048s00810, Vradi06g14130, Vradi07g16750, Vradi0365s00070, Vradi07g18700, Vradi0170s00060, Vradi09g07090, Vradi07g08940, Vradi06g10590, Vradi08g05470, Vradi0433s00020, Vradi05g19730, Vradi07g10330, Vradi03g08590, Vradi05g10170,
Vradi07g19290, Vradi0158s00600, Vradi0043s00210, Vradi01g05710, Vradi06g11370, Vradi05g01980, Vradi11g01970, Vradi08g02790, Vradi04g09960, Vradi09g09110, Vradi07g22750, Vradi0207s00050, Vradi09g02220, Vradi01g07650, Vradi0158s00480, Vradi09g09430, Vradi04g00600, Vradi02g04010, Vradi10g08620, Vradi07g10700, Vradi08g12320, Vradi06g16970, Vradi05g03760, Vradi07g19300, Vradi05g12210,
Vradi07g11040, Vradi07g25640, Vradi08g11260, Vradi10g04510, Vradi07g16260, Vradi03g08690, Vradi10g05090, Vradi04g10520, Vradi05g13770, Vradi0453s00020, Vradi07g17390, Vradi07g06060, Vradi01g01980, Vradi03g07320, Vradi11g11850, Vradi07g14680, Vradi03g09460, Vradi10g09170, Vradi07g25110, Vradi05g19590, Vradi03g01830, Vradi01g11780, Vradi07g28430, Vradi03g04260, Vradi07g26950,
Vradi10g13440, Vradi07g01560, Vradi07g29790, Vradi05g15200, Vradi11g09840, Vradi11g09510, Vradi05g13590, Vradi02g13950, Vradi0083s00100, Vradi11g02330, Vradi06g06430, Vradi11g00090, Vradi03g09190, Vradi09g08030, Vradi10g04660, Vradi0246s00150, Vradi05g16190, Vradi06g00370, Vradi08g02550, Vradi0304s00060, Vradi10g05900, Vradi0360s00020, Vradi01g07100, Vradi07g03660, Vradi03g03670,
Vradi04g05330, Vradi07g01980, Vradi10g07150, Vradi0349s00140, Vradi03g05270, Vradi0194s00280, Vradi08g05060, Vradi09g01220, Vradi10g12900, Vradi07g02440, Vradi07g12340, Vradi05g19850, Vradi08g09440, Vradi07g30770, Vradi08g07860, Vradi07g30550, Vradi08g13840, Vradi04g02170, Vradi07g05560, Vradi10g07840, Vradi11g09730, Vradi0023s00610, Vradi02g10620, Vradi0221s00060, Vradi07g10920,
Vradi11g04670, Vradi0023s00230, Vradi07g14500, Vradi11g08080, Vradi07g27620, Vradi04g11550, Vradi11g12940, Vradi05g00580, Vradi05g07900, Vradi0007s02120, Vradi06g02520, Vradi08g11910, Vradi07g07800, Vradi11g04280, Vradi07g03870, Vradi09g09060, Vradi09g07340, Vradi01g07910, Vradi0308s00020, Vradi0160s00340, Vradi07g16020, Vradi02g09520, Vradi10g07410, Vradi0294s00130, Vradi11g10060,
Vradi08g20510, Vradi08g21170, Vradi05g05150, Vradi07g30040, Vradi0007s01550, Vradi0007s01030, Vradi01g12480, Vradi10g07120, Vradi07g23080, Vradi0239s00020, Vradi05g12160, Vradi11g01440, Vradi04g08140, Vradi04g03350, Vradi01g13250, Vradi07g15700, Vradi01g04530, Vradi03g08450, Vradi02g09930, Vradi06g01070, Vradi06g12160, Vradi08g19240, Vradi07g30910, Vradi08g02420, Vradi01g14060,
Vradi07g04740, Vradi06g10250, Vradi07g12010, Vradi11g00820, Vradi04g08040, Vradi0215s00210, Vradi05g07190, Vradi07g14110, Vradi05g14690, Vradi08g08530, Vradi07g07060, Vradi02g04480, Vradi04g03540, Vradi11g01340, Vradi0122s00170, Vradi05g21820, Vradi04g01850, Vradi05g21970, Vradi03g08970, Vradi07g29500, Vradi07g25500, Vradi07g25300, Vradi07g19330, Vradi0179s00240, Vradi06g11320,
Vradi07g13520, Vradi0153s00080, Vradi01g14460, Vradi05g18830, Vradi07g08270, Vradi0073s00430, Vradi07g25320, Vradi1495s00010, Vradi05g15640, Vradi11g11970, Vradi07g00040, Vradi07g28170, Vradi02g00790, Vradi02g14110, Vradi0282s00020, Vradi06g11660, Vradi07g02760, Vradi0161s00230, Vradi05g04490, Vradi04g05610, Vradi01g04180, Vradi09g07770, Vradi05g05860, Vradi01g11360, Vradi07g19320,
Vradi07g13650, Vradi0389s00040, Vradi08g02140, Vradi04g06100, Vradi01g09740, Vradi07g07690, Vradi06g14160, Vradi04g06220, Vradi01g04610, Vradi06g13610, Vradi07g01490, Vradi01g04510, Vradi03g09680, Vradi02g09510, Vradi10g10580, Vradi04g07250, Vradi01g05520, Vradi07g02870, Vradi06g04000, Vradi05g05410, Vradi0374s00010, Vradi02g01720, Vradi11g11800, Vradi07g26210, Vradi02g05170,
Vradi10g11780, Vradi0223s00030, Vradi02g07030, Vradi0509s00010, Vradi08g09880, Vradi05g16120, Vradi07g00640, Vradi01g00670, Vradi0941s00010, Vradi0007s01940, Vradi0215s00240, Vradi11g07370, Vradi02g06040, Vradi0007s00260, Vradi10g11630, Vradi05g02730, Vradi05g02510, Vradi01g10200, Vradi07g27160, Vradi11g07220, Vradi0007s01990, Vradi01g08280, Vradi01g12740, Vradi08g08550, Vradi10g10520
